Organism: Oryza alta
Source: MapMan bin assignment (PLAZA 5.0)

Genes assigned to this bin (2):
- GWHGAZTO024607
- GWHGAZTO074722

MapMan bin: Photosynthesis > photophosphorylation > cytochrome b6/f complex > assembly > assembly factor (HCF222)
Identifier: 1.1.2.9.4
Parent bin: Photosynthesis > photophosphorylation > cytochrome b6/f complex > assembly
